Organism: Acetobacter pomorum. Proteins placed by automatic annotation (unreviewed entries).

Sub-pathway: sn-glycerol 3-phosphate from glycerol
Step 1 of 1: glycerol kinase (EC 2.7.1.30). Genes: glpK (CSR02_09280, A0A2G4RBB4)
  glycerol + ATP = sn-glycerol 3-phosphate + ADP + H(+) [RHEA:21644]

Pathway: glycerol degradation via glycerol kinase pathway (polyol metabolism) in Acetobacter pomorum.
